CDP-diacylglycerol biosynthesis in Novipirellula artificiosorum

Class: Phospholipid metabolism. Proteins placed by automatic annotation (unreviewed entries).

Sub-pathway: CDP-diacylglycerol from sn-glycerol 3-phosphate
Step 3 of 3: phosphatidate cytidylyltransferase (EC 2.7.7.41). Genes: cdsA_2 (Poly41_39240, A0A5C6DH37)
  a 1,2-diacyl-sn-glycero-3-phosphate + CTP + H(+) = a CDP-1,2-diacyl-sn-glycerol + diphosphate [RHEA:16229]
